Nucleotide interconversion in Weissella cibaria KACC 11862
Subsystem of AGORA2 Weissella cibaria KACC 11862, a genome-scale metabolic model of Weissella cibaria KACC 11862, version 2.01. It holds 58 reactions and 36 genes.

1. 2,3-Cyclic UMP 3-nucleotidohydrolase, EC 3.1.4.16
   2,3-cyclic UMP(1-) + H2O -> 3-UMP(2-) + H+  (cytosol)
   Genes: g.28337.CDS.1305

2. 2,3-Cyclic CMP 3-nucleotidohydrolase, EC 3.1.4.16
   2,3-Cyclic CMP + H2O -> 3-cmp + H+  (cytosol)
   Genes: g.28337.CDS.1305

3. 2,3-Cyclic AMP 3-nucleotidohydrolase, EC 3.1.4.16
   2,3-Cyclic AMP + H2O -> 3-AMP(2-) + H+  (cytosol)
   Genes: g.28337.CDS.1305

4. 2,3-Cyclic GMP 3-nucleotidohydrolase, EC 3.1.4.16
   2,3-Cyclic GMP + H2O -> 3-GMP + H+  (cytosol)
   Genes: g.28337.CDS.1305

5. adenine deaminase, EC 3.5.4.2
   Adenine + H2O + H+ -> Hypoxanthine + Ammonium  (cytosol)
   Genes: g.28337.CDS.1117

6. Adenylate Kinase, EC 2.7.4.3
   AMP + ATP <-> 2 ADP  (cytosol)
   Genes: 911104.3.30_17.peg

7. Adentylate Kinase (GTP), EC 2.7.4.10, 2.7.4.4
   AMP + GTP <-> ADP + GDP  (cytosol)
   Genes: 911104.3.30_17.peg

8. Adenosine Kinase, EC 2.7.1.20, 2.7.1.74
   Adenosine + ATP -> ADP + AMP + H+  (cytosol)
   Genes: g.28337.CDS.1536

9. ADPribose Diphosphatase, EC 3.6.1.13
   ADPribose + H2O -> AMP + 2 H+ + alpha-D-Ribose 5-phosphate  (cytosol)
   Genes: g.28337.CDS.1682

10. 3, 5-Bisphosphate Nucleotidase, EC 3.1.3.7, 3.1.3.97
   H2O + adenosine 3,5-bismonophosphate(4-) -> AMP + phosphate  (cytosol)

11. ATPcytidine 5-Phosphotransferase, EC 2.7.1.213, 2.7.1.48
   ATP + Cytidine -> ADP + CMP + H+  (cytosol)
   Genes: g.28337.CDS.1674

12. cytidine kinase (GTP), EC 2.7.1.213, 2.7.1.48
   Cytidine + GTP -> CMP + GDP + H+  (cytosol)
   Genes: g.28337.CDS.1674

13. Cytidylate Kinase (CMP), EC 2.7.4.14, 2.7.4.25
   ATP + CMP <-> ADP + CDP  (cytosol)
   Genes: g.28337.CDS.831

14. adenylate kinase (CTP)
   AMP + CTP <-> ADP + CDP  (cytosol)
   Genes: 911104.3.30_17.peg

15. Nucleoside-Diphosphate Kinase (ATP:CDP), EC 2.7.4.6
   ATP + CDP <-> ADP + CTP  (cytosol)
   Genes: g.28337.CDS.818

16. Ribonucleoside-Diphosphate Reductase (CDP), EC 1.17.4.1
   CDP + Reduced thioredoxin -> dCDP + H2O + Oxidized thioredoxin  (cytosol)
   Genes: g.28337.CDS.1499 and g.28337.CDS.1033 and g.28337.CDS.1890

17. adenylate kinase (dCTP)
   AMP + dCTP <-> ADP + dCDP  (cytosol)
   Genes: 911104.3.30_17.peg

18. Cytidylate Kinase (dCMP), EC 2.7.4.13, 2.7.4.14, 2.7.4.25
   ATP + dCMP <-> ADP + dCDP  (cytosol)
   Genes: g.28337.CDS.831

19. Nucleoside-Diphosphate Kinase (ATP:dCDP), EC 2.7.4.6
   ATP + dCDP <-> ADP + dCTP  (cytosol)
   Genes: g.28337.CDS.818

20. Deoxyadenosine Kinase, EC 2.7.1.145, 2.7.1.74, 2.7.1.76
   ATP + 2-deoxyadenosine -> ADP + dAMP(2-) + H+  (cytosol)
   Genes: (g.28337.CDS.1157 or g.28337.CDS.468) and (g.28337.CDS.468 or g.28337.CDS.1157)

21. ATP:AMP Phosphotransferase Ec:2.7.4.11
   ATP + dAMP(2-) <-> ADP + dADP  (cytosol)
   Genes: g.28337.CDS.424

22. adenylate kinase (dATP)
   AMP + dATP <-> ADP + dADP  (cytosol)
   Genes: 911104.3.30_17.peg

23. guanylate kinase (GMPdATP), EC 2.7.4.8
   dATP + GMP <-> dADP + GDP  (cytosol)
   Genes: g.28337.CDS.1469 or g.28337.CDS.663

24. Nucleoside-Diphosphate Kinase (ATP:dADP), EC 2.7.4.6
   ATP + dADP <-> ADP + dATP  (cytosol)
   Genes: g.28337.CDS.818

25. Deoxyuridine Kinase (ATP:Deoxyuridine), EC 2.7.1.145, 2.7.1.21
   ATP + Deoxyuridine -> ADP + dUMP + H+  (cytosol)
   Genes: g.28337.CDS.1554 or g.28337.CDS.563 or g.28337.CDS.238

26. Thymidylate Synthase, EC 2.1.1.45
   dUMP + 5,10-Methylenetetrahydrofolate -> 7,8-Dihydrofolate + dTMP  (cytosol)
   Genes: 911104.3.1646_20.peg

27. DTMP Kinase, EC 2.7.4.12, 2.7.4.13, 2.7.4.9
   ATP + dTMP -> ADP + dTDP  (cytosol)
   Genes: g.28337.CDS.249

28. adenylate kinase (dTTP)
   AMP + dTTP <-> ADP + dTDP  (cytosol)
   Genes: 911104.3.30_17.peg

29. Nucleoside-Diphosphate Kinase (ATP:dTDP), EC 2.7.4.6
   ATP + dTDP <-> ADP + dTTP  (cytosol)
   Genes: g.28337.CDS.818

30. ATP:dUMP Phosphotransferase, EC 3.2.1.18
   ATP + dUMP <-> ADP + dUDP  (cytosol)
   Genes: g.28337.CDS.475 or (g.28337.CDS.1469 or g.28337.CDS.663)

31. adenylate kinase (dUTP)
   AMP + dUTP <-> ADP + dUDP  (cytosol)
   Genes: 911104.3.30_17.peg

32. Nucleoside-Diphosphate Kinase (ATP:dUDP), EC 2.7.4.6
   ATP + dUDP <-> ADP + dUTP  (cytosol)
   Genes: g.28337.CDS.818

33. Guanosine ribohydrolase, EC 3.2.2.1
   Guanosine + H2O -> Guanine + D-ribose  (cytosol)
   Genes: g.28337.CDS.1590 or g.28337.CDS.460 or g.28337.CDS.1987 or g.28337.CDS.210

34. Inosine hydrolase, EC 3.2.2.8
   H2O + Inosine -> Hypoxanthine + D-ribose  (cytosol)
   Genes: g.28337.CDS.1987 or g.28337.CDS.210 or g.28337.CDS.1590 or g.28337.CDS.460

35. Nucleoside-Diphosphate Kinase (ATP:GDP), EC 2.7.4.6
   ATP + GDP <-> ADP + GTP  (cytosol)
   Genes: g.28337.CDS.818

36. Nucleoside-Diphosphate Kinase (ATP:UDP), EC 2.7.4.6
   ATP + UDP <-> ADP + UTP  (cytosol)
   Genes: 911104.3.20_16.peg

37. CTP Synthase (NH3), EC 6.3.4.2
   ATP + Ammonium + UTP -> ADP + CTP + 2 H+ + phosphate  (cytosol)
   Genes: g.28337.CDS.593 or g.28337.CDS.1630

38. UTPcytidine 5-phosphotransferase, EC 2.7.1.48
   Cytidine + UTP -> CMP + H+ + UDP  (cytosol)
   Genes: g.28337.CDS.1674

39. Uridine triphosphate:AMP phosphotransferase, EC 2.7.4.10
   AMP + UTP <-> ADP + UDP  (cytosol)
   Genes: 911104.3.30_17.peg

40. Ribonucleoside-Diphosphate Reductase (ADP), EC 1.17.4.1
   ADP + Reduced thioredoxin -> dADP + H2O + Oxidized thioredoxin  (cytosol)
   Genes: g.28337.CDS.1499 and g.28337.CDS.1890 and g.28337.CDS.1033

41. Ribonucleoside-Diphosphate Reductase (GDP), EC 1.17.4.1
   GDP + Reduced thioredoxin -> dGDP + H2O + Oxidized thioredoxin  (cytosol)
   Genes: g.28337.CDS.1499 and g.28337.CDS.1890 and g.28337.CDS.1033

42. adenylate kinase (dGTP)
   AMP + dGTP <-> ADP + dGDP  (cytosol)
   Genes: 911104.3.30_17.peg

43. Deoxyguanylate Kinase (dGMP:ATP), EC 2.7.4.12, 2.7.4.13, 2.7.4.8
   ATP + dGMP <-> ADP + dGDP  (cytosol)
   Genes: (g.28337.CDS.663 or g.28337.CDS.1469) or (g.28337.CDS.663 or g.28337.CDS.1469)

44. Nucleoside-Diphosphate Kinase (ATP:dGDP), EC 2.7.4.6
   ATP + dGDP <-> ADP + dGTP  (cytosol)
   Genes: g.28337.CDS.818

45. Nucleoside triphosphate tripolyhydrolase, EC 3.1.5.1
   dGTP + H2O -> Deoxyguanosine + triphosphate(5-)  (cytosol)
   Genes: g.28337.CDS.587

46. ATP:Deoxyguanosine 5-Phosphotransferase, EC 2.7.1.113
   ATP + Deoxyguanosine -> ADP + dGMP + H+  (cytosol)
   Genes: ((g.28337.CDS.1157 or g.28337.CDS.468) and (g.28337.CDS.468 or g.28337.CDS.1157)) or (g.28337.CDS.1157 or g.28337.CDS.468)

47. adenylate kinase (Inorganic triphosphate), EC 2.7.4.3
   AMP + triphosphate(5-) <-> ADP + Diphosphate  (cytosol)
   Genes: g.28337.CDS.424

48. Ribonucleoside-Diphosphate Reductase (UDP), EC 1.17.4.1
   Reduced thioredoxin + UDP -> dUDP + H2O + Oxidized thioredoxin  (cytosol)
   Genes: g.28337.CDS.1499 and g.28337.CDS.1890 and g.28337.CDS.1033

49. Thymidine Kinase (ATP:Thymidine), EC 2.7.1.145, 2.7.1.21
   ATP + Thymidine -> ADP + dTMP + H+  (cytosol)
   Genes: g.28337.CDS.1554 or g.28337.CDS.238 or g.28337.CDS.563

50. UMP Kinase, EC 2.7.4.14, 2.7.4.22, 2.7.4.4
   ATP + UMP <-> ADP + UDP  (cytosol)
   Genes: 911104.3.peg.819

51. Xanthosine hydrolase, EC 3.2.2.8
   H2O + xanthosine -> D-ribose + Xanthine  (cytosol)
   Genes: g.28337.CDS.1987 or g.28337.CDS.210 or g.28337.CDS.1590 or g.28337.CDS.460

52. Adenylosuccinate Synthase, EC 6.3.4.4
   L-aspartate + GTP + IMP -> N6-(1,2-Dicarboxyethyl)-AMP + GDP + 2 H+ + phosphate  (cytosol)
   Genes: 911104.3.664.peg

53. ITPcytidine 5-phosphotransferase, EC 2.7.4.14
   Cytidine + ITP(3-) -> CMP + H+ + IDP(3-)  (cytosol)
   Genes: g.28337.CDS.831

54. Nucleoside-Diphosphate Kinase (ATP:IDP), EC 2.7.4.6
   ATP + IDP(3-) <-> ADP + ITP(3-)  (cytosol)
   Genes: g.28337.CDS.818

55. Guanylate Kinase (GMP:ATP), EC 2.7.4.8
   ATP + GMP <-> ADP + GDP  (cytosol)
   Genes: (g.28337.CDS.663 or g.28337.CDS.1469) or (g.28337.CDS.663 or g.28337.CDS.1469)

56. GMP Reductase, EC 1.7.1.7
   GMP + 2 H+ + NADPH -> IMP + NADP+ + Ammonium  (cytosol)
   Genes: 911104.3.306.peg

57. IMP Dehydrogenase, EC 1.1.1.205
   H2O + IMP + NAD+ -> H+ + NADH + Xanthosine 5-phosphate  (cytosol)
   Genes: 911104.3.1319_19.peg

58. GMP Synthase, EC 6.3.5.2
   ATP + L-glutamine + H2O + Xanthosine 5-phosphate -> AMP + L-glutamate + GMP + 2 H+ + Diphosphate  (cytosol)
   Genes: 911104.3.1170_17.peg or 911104.3.1171_17.peg

Genes: g.28337.CDS.1305, g.28337.CDS.1117, 911104.3.30_17.peg, g.28337.CDS.424, g.28337.CDS.1536, g.28337.CDS.1682, 911104.3.664.peg, g.28337.CDS.593, g.28337.CDS.1630, g.28337.CDS.1674, g.28337.CDS.831, g.28337.CDS.1157, g.28337.CDS.468, g.28337.CDS.663, g.28337.CDS.1469, g.28337.CDS.249, g.28337.CDS.1554, g.28337.CDS.563, g.28337.CDS.238, 911104.3.306.peg, 911104.3.1170_17.peg, 911104.3.1171_17.peg, g.28337.CDS.1590, g.28337.CDS.460, g.28337.CDS.1987, g.28337.CDS.210, 911104.3.1319_19.peg, g.28337.CDS.818, 911104.3.20_16.peg, g.28337.CDS.587, g.28337.CDS.1499, g.28337.CDS.1890, g.28337.CDS.1033, 911104.3.1646_20.peg, 911104.3.peg.819, g.28337.CDS.475